Organism: Chryseolinea soli. Proteins placed by automatic annotation (unreviewed entries).

Member: gamma-glutamyltransferase (EC 2.3.2.2); glutathione gamma-glutamate hydrolase (EC 3.4.19.13). Genes: ggt (D4L85_26510, A0A385SW21)
  an N-terminal (5-L-glutamyl)-[peptide] + an alpha-amino acid = 5-L-glutamyl amino acid + an N-terminal L-alpha-aminoacyl-[peptide] [RHEA:23904]
  glutathione + H2O = L-cysteinylglycine + L-glutamate [RHEA:28807]
  an S-substituted glutathione + H2O = an S-substituted L-cysteinylglycine + L-glutamate [RHEA:59468]

Pathway: glutathione metabolism (sulfur metabolism) in Chryseolinea soli.
